beta-Alanine metabolism in unclassified Bacteroides (metagenomic species pangenome msp_0351)
Subsystem of Gut microbiome atlas model msp_0351, a genome-scale metabolic model of unclassified Bacteroides (metagenomic species pangenome msp_0351). It holds 3 reactions.
The model file names no subsystems; reactions are grouped by the subsystem or pathway that their identifiers have in BiGG, VMH, KEGG or MetaCyc, so a group may be only a fragment of its pathway.

- L-Aspartate + H+ => CO2 + beta-Alanine in the cytosol. L-Aspartate 1-carboxy-lyase (EC 4.1.1.11, 4.1.1.15), no gene assigned.
- ATP + beta-Alanine + Pantoate => PPi + AMP + PAN in the cytosol. (R)-Pantoate:beta-alanine ligase (AMP-forming) (EC 6.3.2.1), no gene assigned.
- Acrylyl-CoA + FADH2 => FAD + Propionyl-CoA in the cytosol. Propanoyl-CoA:(acceptor) 2,3-oxidoreductase (EC 1.3.99.3), no gene assigned.